Folate biosynthesis - Ricinus communis (castor bean)
KEGG pathway rcu00790
Organism: Ricinus communis (castor bean) (Eukaryotes > Plants > Eudicots > Spurge family)
Genes are placed on KEGG's reference pathway by orthology. The organism may not use every step.
Class: Metabolism > Metabolism of cofactors and vitamins

Tetrahydrofolate biosynthesis, GTP => THF (module M00126, complete in this genome)
1) GTP => Formamidopyrimidine nucleoside triphosphate. GTP + H2O <=> Formamidopyrimidine nucleoside triphosphate (R00428, EC 3.5.4.16). Catalysed by GTP cyclohydrolase IA: 8286082.
2) Formamidopyrimidine nucleoside triphosphate => 2,5-Diaminopyrimidine nucleoside triphosphate. Formamidopyrimidine nucleoside triphosphate + H2O <=> 2,5-Diaminopyrimidine nucleoside triphosphate + Formate (R05046, EC 3.5.4.16). Catalysed by GTP cyclohydrolase IA: 8286082.
3) 2,5-Diaminopyrimidine nucleoside triphosphate <=> 2,5-Diamino-6-(5'-triphosphoryl-3',4'-trihydroxy-2'-oxopentyl)-amino-4-oxopyrimidine (R05048, EC 3.5.4.16). Catalysed by GTP cyclohydrolase IA: 8286082.
4) 2,5-Diamino-6-(5'-triphosphoryl-3',4'-trihydroxy-2'-oxopentyl)-amino-4-oxopyrimidine => 7,8-Dihydroneopterin 3'-triphosphate. 7,8-Dihydroneopterin 3'-triphosphate + H2O <=> 2,5-Diamino-6-(5'-triphosphoryl-3',4'-trihydroxy-2'-oxopentyl)-amino-4-oxopyrimidine (R04639, EC 3.5.4.16). Catalysed by GTP cyclohydrolase IA: 8286082.
5) 7,8-Dihydroneopterin 3'-triphosphate => Dihydroneopterin phosphate. Reaction R04638. No gene is listed for this step.
6) Dihydroneopterin phosphate => 7,8-Dihydroneopterin. Reaction R04621. No gene is listed for this step.
* Alternative to steps 5-6: 7,8-Dihydroneopterin 3'-triphosphate => 7,8-Dihydroneopterin. 7,8-Dihydroneopterin 3'-triphosphate + 3 H2O <=> 7,8-Dihydroneopterin + 3 Orthophosphate (R04620, EC 3.1.3.1). Catalysed by alkaline phosphatase D: 8269970.
7) 7,8-Dihydroneopterin => 6-(Hydroxymethyl)-7,8-dihydropterin. 7,8-Dihydroneopterin <=> Glycolaldehyde + 6-(Hydroxymethyl)-7,8-dihydropterin (R03504, EC 4.1.2.25). Catalysed by 7,8-dihydroneopterin aldolase/epimerase/oxygenase: 8259779.
8) 6-(Hydroxymethyl)-7,8-dihydropterin => 6-Hydroxymethyl-7,8-dihydropterin diphosphate. ATP + 6-(Hydroxymethyl)-7,8-dihydropterin <=> AMP + 6-Hydroxymethyl-7,8-dihydropterin diphosphate (R03503, EC 2.7.6.3). Catalysed by 2-amino-4-hydroxy-6-hydroxymethyldihydropteridine diphosphokinase / dihydropteroate synthase: 8259548.
9) From the product of step 7: 6-(Hydroxymethyl)-7,8-dihydropterin => Dihydropteroate. 6-(Hydroxymethyl)-7,8-dihydropterin + 4-Aminobenzoate <=> Dihydropteroate + H2O (R03066, EC 2.5.1.15). Catalysed by 2-amino-4-hydroxy-6-hydroxymethyldihydropteridine diphosphokinase / dihydropteroate synthase: 8259548.
10) From the product of step 8: 6-Hydroxymethyl-7,8-dihydropterin diphosphate => Dihydropteroate. 6-Hydroxymethyl-7,8-dihydropterin diphosphate + 4-Aminobenzoate <=> Diphosphate + Dihydropteroate (R03067, EC 2.5.1.15). Catalysed by 2-amino-4-hydroxy-6-hydroxymethyldihydropteridine diphosphokinase / dihydropteroate synthase: 8259548.
11) Dihydropteroate => Dihydrofolate. ATP + Dihydropteroate + L-Glutamate <=> ADP + Orthophosphate + Dihydrofolate (R02237, EC 6.3.2.12, 6.3.2.17). Catalysed by folylpolyglutamate synthase: 8287484, 8268017; dihydrofolate synthase: 8274389.
12) Dihydrofolate <=> Tetrahydrofolate. Tetrahydrofolate + NAD+ <=> Dihydrofolate + NADH + H+ (R00936, EC 1.5.1.3). Catalysed by dihydrofolate reductase / thymidylate synthase: 8285348, 8275764. Alternatively: Tetrahydrofolate + NADP+ <=> Dihydrofolate + NADPH + H+ (R00939, EC 1.5.1.3). Catalysed by dihydrofolate reductase / thymidylate synthase: 8285348, 8275764.

Molybdenum cofactor biosynthesis, GTP => molybdenum cofactor (module M00880, complete in this genome)
1) GTP => (8S)-3',8-Cyclo-7,8-dihydroguanosine 5'-triphosphate. GTP + S-Adenosyl-L-methionine + Reduced acceptor <=> (8S)-3',8-Cyclo-7,8-dihydroguanosine 5'-triphosphate + 5'-Deoxyadenosine + L-Methionine + Acceptor (R09394, EC 4.1.99.22). Catalysed by GTP 3',8-cyclase: 8289313.
2) (8S)-3',8-Cyclo-7,8-dihydroguanosine 5'-triphosphate => Precursor Z. (8S)-3',8-Cyclo-7,8-dihydroguanosine 5'-triphosphate + H2O <=> Precursor Z + Diphosphate (R11372, EC 4.6.1.17). Catalysed by cyclic pyranopterin monophosphate synthase: 8283184, 8263511.
3) Precursor Z => Molybdopterin. Precursor Z + 2 Thiocarboxy-[sulfur-carrier protein] <=> Molybdopterin + 2 Sulfur-carrier protein (R09395, EC 2.8.1.12). Catalysed by molybdopterin synthase catalytic subunit: 8268793.
4) Molybdopterin => Adenylated molybdopterin. ATP + Molybdopterin <=> Diphosphate + Adenylated molybdopterin (R09726, EC 2.7.7.75). Catalysed by gephyrin: 8286586.
5) Adenylated molybdopterin => Molybdoenzyme molybdenum cofactor. Adenylated molybdopterin + Molybdate <=> Molybdoenzyme molybdenum cofactor + AMP + H2O (R09735, EC 2.10.1.1). Catalysed by gephyrin: 8286586.

Further reactions
* GTP => 2,5-Diamino-6-(5-phospho-D-ribosylamino)pyrimidin-4(3H)-one. GTP + 4 H2O <=> Formate + 2,5-Diamino-6-(5-phospho-D-ribosylamino)pyrimidin-4(3H)-one + 2 Orthophosphate (R00425, EC 3.5.4.25). Catalysed by 3,4-dihydroxy 2-butanone 4-phosphate synthase / GTP cyclohydrolase II: 8262034, 8278151, 8266914.
* 7,8-Dihydroneopterin => 7,8-Dihydroxanthopterin. 7,8-Dihydroneopterin + Oxygen <=> 7,8-Dihydroxanthopterin + Formate + Glycolaldehyde (R11037, EC 1.13.11.81). Catalysed by 7,8-dihydroneopterin aldolase/epimerase/oxygenase: 8259779.
* 7,8-Dihydroneopterin <=> 7,8-Dihydromonapterin (R11073, EC 5.1.99.8). Catalysed by 7,8-dihydroneopterin aldolase/epimerase/oxygenase: 8259779.
* Dihydrofolate <=> Folate. Dihydrofolate + NAD+ <=> Folate + NADH + H+ (R02235, EC 1.5.1.3). Catalysed by dihydrofolate reductase / thymidylate synthase: 8285348, 8275764.
* Folate => Tetrahydrofolate. Tetrahydrofolate + 2 NAD+ <=> Folate + 2 NADH + 2 H+ (R00937, EC 1.5.1.3). Catalysed by dihydrofolate reductase / thymidylate synthase: 8285348, 8275764.
* Tetrahydrofolate <=> THF-L-glutamate. ATP + Tetrahydrofolate + L-Glutamate <=> ADP + Orthophosphate + THF-L-glutamate (R00942, EC 6.3.2.17). Catalysed by folylpolyglutamate synthase: 8287484, 8268017.
* Folate => Tetrahydrofolate. Tetrahydrofolate + 2 NADP+ <=> Folate + 2 NADPH + 2 H+ (R00940, EC 1.5.1.3). Catalysed by dihydrofolate reductase / thymidylate synthase: 8285348, 8275764.
* Dihydrofolate <=> Folate. Dihydrofolate + NADP+ <=> Folate + NADPH + H+ (R02236, EC 1.5.1.3). Catalysed by dihydrofolate reductase / thymidylate synthase: 8285348, 8275764.
* 6-Pyruvoyltetrahydropterin => 6-Lactoyl-5,6,7,8-tetrahydropterin. 6-Lactoyl-5,6,7,8-tetrahydropterin + NADP+ <=> 6-Pyruvoyltetrahydropterin + NADPH + H+ (R04285, EC 1.1.1.184). Catalysed by carbonyl reductase 1: 8275476, 8286374.
* 4a-Hydroxytetrahydrobiopterin => Dihydrobiopterin. 4a-Hydroxytetrahydrobiopterin <=> Dihydrobiopterin + H2O (R04734, EC 4.2.1.96). Catalysed by 4a-hydroxytetrahydrobiopterin dehydratase: 8275450, 8284017.
* Sepiapterin => 7,8-Dihydrobiopterin. 7,8-Dihydrobiopterin + NADP+ <=> Sepiapterin + NADPH + H+ (R02975, EC 1.1.1.184). Catalysed by carbonyl reductase 1: 8275476, 8286374.
* Molybdoenzyme molybdenum cofactor => Thio-molybdenum cofactor. Molybdoenzyme molybdenum cofactor + L-Cysteine + Reduced acceptor + H+ <=> Thio-molybdenum cofactor + L-Alanine + H2O + Acceptor (R11583, EC 2.8.1.9). Catalysed by molybdenum cofactor sulfurtransferase: 8272616.
* Chorismate => 4-Amino-4-deoxychorismate. Chorismate + L-Glutamine <=> 4-Amino-4-deoxychorismate + L-Glutamate (R01716, EC 2.6.1.85). Catalysed by para-aminobenzoate synthetase: 8260104.
* 4-Amino-4-deoxychorismate => 4-Aminobenzoate. 4-Amino-4-deoxychorismate <=> 4-Aminobenzoate + Pyruvate (R05553, EC 4.1.3.38). Catalysed by 4-amino-4-deoxychorismate lyase: 8263464, 8271200.
* THF-polyglutamate <=> THF-polyglutamate. ATP + THF-polyglutamate(n) + L-Glutamate <=> ADP + Orthophosphate + THF-polyglutamate(n+1) (R04241, EC 6.3.2.17). Catalysed by folylpolyglutamate synthase: 8287484, 8268017.
* THF-polyglutamate => Tetrahydrofolate. THF-polyglutamate + (n-1) H2O <=> Tetrahydrofolate + (n-1) L-Glutamate (R04242, EC 3.4.19.9). Catalysed by gamma-glutamyl hydrolase: 8288177.

Compounds on the reference map, across all species
GTP; Tetrahydrofolate; 5-Phospho-alpha-D-ribose 1-diphosphate; 4-Hydroxybenzoate; Chorismate; Glycolaldehyde; Dihydrobiopterin; Tetrahydrobiopterin; Dihydrofolate; Folate; 4-Aminobenzoate; Sepiapterin; Dihydropteroate; 5,6,7,8-Tetrahydromethanopterin; 6-(Hydroxymethyl)-7,8-dihydropterin; 2,5-Diamino-6-(5-phospho-D-ribosylamino)pyrimidin-4(3H)-one; Pyrimidodiazepine; 7,8-Dihydrobiopterin; THF-polyglutamate; 6-Pyruvoyltetrahydropterin; 6-Lactoyl-5,6,7,8-tetrahydropterin; 6-Hydroxymethyl-7,8-dihydropterin diphosphate; 7,8-Dihydroneopterin; 7,8-Dihydroneopterin 3'-triphosphate; Formamidopyrimidine nucleoside triphosphate; 2,5-Diaminopyrimidine nucleoside triphosphate; Molybdopterin; Dihydroneopterin phosphate; Neopterin; 7,8-Dihydromethanopterin; 2,5-Diamino-6-(5'-triphosphoryl-3',4'-trihydroxy-2'-oxopentyl)-amino-4-oxopyrimidine; Biopterin; THF-L-glutamate; 4-Amino-4-deoxychorismate; 4a-Hydroxytetrahydrobiopterin; 7-Cyano-7-carbaguanine; 7-Aminomethyl-7-carbaguanine; Molybdoenzyme molybdenum cofactor; Precursor Z; Tetrahydrosarcinapterin; Adenylated molybdopterin; Guanylyl molybdenum cofactor; 6-Carboxy-5,6,7,8-tetrahydropterin; 7-Carboxy-7-carbaguanine; L-threo-Tetrahydrobiopterin; 4-(beta-D-Ribofuranosyl)aniline 5'-phosphate; N-[(7,8-Dihydropterin-6-yl)methyl]-4-(beta-D-ribofuranosyl)aniline 5'-phosphate; 7,8-Dihydroneopterin 2'-phosphate; 7,8-Dihydroneopterin 2',3'-cyclic phosphate; 5,6,7,8-Tetrahydromonapterin; 7,8-Dihydromonapterin; 7,8-Dihydroxanthopterin; 7,8-Dihydromonapterin 3'-triphosphate; 4-(beta-D-Ribofuranosyl)phenol 5'-phosphate; (8S)-3',8-Cyclo-7,8-dihydroguanosine 5'-triphosphate; Cytidylyl molybdenum cofactor; Thio-molybdenum cofactor; 6-(1'-Hydroxy-2'-oxopropyl)-tetrahydropterin

Modules complete in this genome
* Tetrahydrofolate biosynthesis, GTP => THF (M00126)
* Molybdenum cofactor biosynthesis, GTP => molybdenum cofactor (M00880)

Related pathways
* Purine metabolism; Phenylalanine, tyrosine and tryptophan biosynthesis; One carbon pool by folate
